Gut microbiome atlas model msp_1904: genome-scale metabolic model of unclassified Bacteroides (metagenomic species pangenome msp_1904)
An automatically built model of a metagenomic species pangenome from the Human Gut Microbiome Atlas. It has no gene rules.

The model has 1240 reactions, 1309 metabolites and 0 genes. Metabolites by compartment: cytosol 1167, boundary 138, extracellular 3, extracellularC 1.
The model file names no subsystems; reactions are grouped by the subsystem or pathway that their identifiers have in BiGG, VMH, KEGG or MetaCyc, so a group may be only a fragment of its pathway.

Subsystems (reactions, genes):
- Reactions with no subsystem: 322, 0
- Transport: 150, 0
- Exchange and demand reactions: 128, 0
- Purine metabolism: 56, 0
- Fatty acid biosynthesis: 33, 0
- Pyrimidine metabolism: 27, 0
- Porphyrin and chlorophyll metabolism: 23, 0
- Glycine, serine and threonine metabolism: 23, 0
- Phenylalanine, tyrosine and tryptophan biosynthesis: 16, 0
- Alanine, aspartate and glutamate metabolism: 15, 0
- Cysteine and methionine metabolism: 15, 0
- Pentose and glucuronate interconversions: 15, 0
- Lysine biosynthesis: 15, 0
- Aminoacyl-tRNA biosynthesis: 15, 0
- Glycolysis / Gluconeogenesis: 14, 0
- Galactose metabolism: 13, 0
- Ubiquinone and other terpenoid-quinone biosynthesis: 13, 0
- Starch and sucrose metabolism: 12, 0
- Nicotinate and nicotinamide metabolism: 12, 0
- Arginine and proline metabolism: 12, 0
- Terpenoid backbone biosynthesis: 12, 0
- Valine, leucine and isoleucine biosynthesis: 11, 0
- Amino sugar and nucleotide sugar metabolism: 10, 0
- Pyruvate metabolism: 10, 0
- Pantothenate and CoA biosynthesis: 9, 0
- Citrate cycle (TCA cycle): 9, 0
- Glyoxylate and dicarboxylate metabolism: 9, 0
- Propanoate metabolism: 9, 0
- Histidine metabolism: 9, 0
- Fatty Acid Degradation: 9, 0
- Fructose and mannose metabolism: 8, 0
- Pentose phosphate pathway: 8, 0
- Lipopolysaccharide biosynthesis: 8, 0
- Peptidoglycan biosynthesis: 8, 0
- Vitamin B6 metabolism: 7, 0
- Folate biosynthesis: 7, 0
- One carbon pool by folate: 7, 0
- Tryptophan metabolism: 7, 0
- Riboflavin metabolism: 6, 0
- Glycerophospholipid metabolism: 6, 0
- Butanoate metabolism: 6, 0
- Drug metabolism - other enzymes: 6, 0
- Glutathione metabolism: 5, 0
- Streptomycin biosynthesis: 5, 0
- Thiamine metabolism: 5, 0
- Glycerolipid metabolism: 5, 0
- Valine, leucine and isoleucine degradation: 5, 0
- Cyanoamino acid metabolism: 5, 0
- Sphingolipid metabolism: 5, 0
- Primary bile acid biosynthesis: 4, 0
- D-Glutamine and D-glutamate metabolism: 3, 0
- Methane metabolism: 3, 0
- Phenylalanine metabolism: 3, 0
- Biotin metabolism: 3, 0
- Inositol phosphate metabolism: 3, 0
- Steroid hormone biosynthesis: 3, 0
- Nitrotoluene degradation: 3, 0
- Retinol metabolism: 3, 0
- Taurine and hypotaurine metabolism: 2, 0
- D-Alanine metabolism: 2, 0
- Lysine degradation: 2, 0
- Nitrogen metabolism: 2, 0
- beta-Alanine metabolism: 2, 0
- L-idonate degradation: 2, 0
- Tyrosine metabolism: 2, 0
- Selenocompound metabolism: 2, 0
- Styrene degradation: 2, 0
- Aminobenzoate degradation: 2, 0
- Butirosin and neomycin biosynthesis: 2, 0
- Naphthalene degradation: 2, 0
- Chloroalkane and chloroalkene degradation: 2, 0
- (aminomethyl)phosphonate degradation: 1, 0
- Tropane, piperidine and pyridine alkaloid biosynthesis: 1, 0
- nylon-6 oligomer degradation: 1, 0
- pyruvate fermentation to acetate and lactate I: 1, 0
- superoxide radicals degradation: 1, 0
- superpathway of chorismate metabolism: 1, 0
- Sulfur metabolism: 1, 0
- S-methyl-5-thio-alpha-D-ribose 1-phosphate degradation II: 1, 0
- beta-alanine biosynthesis II: 1, 0
- choline-O-sulfate degradation: 1, 0
- Synthesis and degradation of ketone bodies: 1, 0
- D-arabinose degradation II: 1, 0
- Carbon fixation in photosynthetic organisms: 1, 0
- sedoheptulose bisphosphate bypass: 1, 0
- homospermidine biosynthesis: 1, 0
- L-lysine biosynthesis I: 1, 0
- methylglyoxal degradation VI: 1, 0
- Benzoate degradation: 1, 0
- superpathway of seleno-compound metabolism: 1, 0
- lactose degradation II: 1, 0
- Phenylpropanoid biosynthesis: 1, 0
- poly(ribitol phosphate) wall teichoic acid biosynthesis I (B. subtilis): 1, 0
- Metabolism of xenobiotics by cytochrome P450: 1, 0
- colanic acid building blocks biosynthesis: 1, 0
- long-chain fatty acid activation: 1, 0
- N-Glycan biosynthesis: 1, 0
- S-adenosyl-L-methionine cycle I: 1, 0
- Glycosphingolipid biosynthesis - ganglio series: 1, 0
- Penicillin and cephalosporin biosynthesis: 1, 0
- UREA CYCLE: 1, 0
- Ascorbate and aldarate metabolism: 1, 0
- Biosynthesis of unsaturated fatty acids: 1, 0
- enterobacterial common antigen biosynthesis: 1, 0
- superpathway of cytosolic glycolysis (plants), pyruvate dehydrogenase and TCA cycle: 1, 0
- superpathway of fatty acid biosynthesis II (plant): 1, 0
- superpathway of branched chain amino acid biosynthesis: 1, 0
- Flavone and flavonol biosynthesis: 1, 0
- Lipoic acid metabolism: 1, 0
- ketogluconate metabolism: 1, 0
- ATP biosynthesis: 1, 0
- L-leucine degradation I: 1, 0

Biomass reaction Biomass_Bacteria: 54.613 H2O + 59.98 ATP + 0.001787 NAD + 4.5e-05 NADH + 0.000335 NADPH + 0.000112 NADP + 0.000168 CoA + 0.01128 NH3 + 0.000223 FAD + 0.000223 Pyridoxal phosphate + 0.000223 S-Adenosyl-L-methionine + 0.000279 Acetyl-CoA + 0.2557 L-Glutamate + 0.000223 Heme + 0.003008 Mn2+ + 0.5953 Glycine + 0.003008 Zn2+ + 0.4991 L-Alanine + 0.2091 GTP + 0.3334 L-Lysine + 0.2342 L-Aspartate + 0.000223 GSH + 0.00376 Sulfate + 0.2874 L-Arginine + 0.1298 CTP + 0.2557 L-Glutamine + 0.2097 L-Serine + 0.000223 TPP + 0.003008 Cu2+ + 0.1493 L-Methionine + 0.1401 UTP + 0.004512 Ca2+ + 0.05523 L-Tryptophan + 0.18 L-Phenylalanine + 0.134 L-Tyrosine + 3.1e-05 Malonyl-CoA + 9.8e-05 Succinyl-CoA + 0.08899 L-Cysteine + 0.000223 Tetrahydrofolate + 0.004512 Cl- + 0.4378 L-Leucine + 0.02481 dATP + 0.03327 Putrescine + 0.0921 L-Histidine + 0.000223 5-10-Methylenetetrahydrofolate + 0.2148 L-Proline + 0.2342 L-Asparagine + 0.003008 Co2+ + 0.4119 L-Valine + 0.2465 L-Threonine + 0.000223 10-Formyltetrahydrofolate + 0.000223 Chorismate + 0.000223 Riboflavin + 0.02561 dGTP + 0.007519 Mg + 0.006744 Spermidine + 0.2823 L-Isoleucine + 0.000223 5-Methyltetrahydrofolate + 0.02561 dCTP + 0.02481 TTP + 0.000223 Siroheme + 5.5e-05 Bactoprenyl diphosphate + 0.006767 Fe2+ + 0.006767 fe3 + 0.001345 two linked disacharide tripeptide murein units (uncrosslinked, middle of chain) + 0.000605 two disacharide linked murein units, tripeptide crosslinked tetrapeptide (A2pm->D-ala) (middle of chain) + 0.005381 two linked disacharide tetrapeptide murein units (uncrosslinked, middle of chain) + 0.005448 two disacharide linked murein units, tetrapeptide corsslinked tetrapeptide (A2pm->D-ala) (middle of chain) + 0.000673 three disacharide linked murein units (tetrapeptide crosslinked tetrapeptide (A2pm->D-ala) & tetrapeptide corsslinked tetrapeptide (A2pm->D-ala)) (middle of chain) => 59.81 ADP + 58.8062 Phosphate + 0.7498 PPi + 59.81 H+ + Biomass